L-histidine biosynthesis in Corynebacterium hylobatis

Class: Amino-acid biosynthesis. Proteins placed by automatic annotation (unreviewed entries).

Sub-pathway: L-histidine from 5-phospho-alpha-D-ribose 1-diphosphate
Step 1 of 9: ATP phosphoribosyltransferase (EC 2.4.2.17). Genes: hisG (EAH68_07385, A0A430HYQ1)
  1-(5-phospho-beta-D-ribosyl)-ATP + diphosphate = 5-phospho-alpha-D-ribose 1-diphosphate + ATP [RHEA:18473]
Step 2 of 9: phosphoribosyl-ATP diphosphatase (EC 3.6.1.31). Genes: hisE (EAH68_07390, A0A430HY27)
  1-(5-phospho-beta-D-ribosyl)-ATP + H2O = 1-(5-phospho-beta-D-ribosyl)-5'-AMP + diphosphate + H(+) [RHEA:22828]
Step 3 of 9: phosphoribosyl-AMP cyclohydrolase (EC 3.5.4.19); phosphoribosyl-ATP diphosphatase (EC 3.6.1.31). Genes: hisI (EAH68_10275, A0A3S0BFJ9)
  1-(5-phospho-beta-D-ribosyl)-5'-AMP + H2O = 1-(5-phospho-beta-D-ribosyl)-5-[(5-phospho-beta-D-ribosylamino)methylideneamino]imidazole-4-carboxamide [RHEA:20049]
  1-(5-phospho-beta-D-ribosyl)-ATP + H2O = 1-(5-phospho-beta-D-ribosyl)-5'-AMP + diphosphate + H(+) [RHEA:22828]
Step 4 of 9: 1-(5-phosphoribosyl)-5-[(5-phosphoribosylamino)methylideneamino]imidazole-4-carboxamide isomerase (EC 5.3.1.16). Genes: priA (EAH68_10290, A0A3S0BGW0)
  1-(5-phospho-beta-D-ribosyl)-5-[(5-phospho-beta-D-ribosylamino)methylideneamino]imidazole-4-carboxamide = 5-[(5-phospho-1-deoxy-D-ribulos-1-ylimino)methylamino]-1-(5-phospho-beta-D-ribosyl)imidazole-4-carboxamide [RHEA:15469]
Step 5 of 9: imidazole glycerol-phosphate synthase (EC 4.3.2.10). Genes: hisF (EAH68_10280, A0A3R9ZDL1)
  5-[(5-phospho-1-deoxy-D-ribulos-1-ylimino)methylamino]-1-(5-phospho-beta-D-ribosyl)imidazole-4-carboxamide + L-glutamine = D-erythro-1-(imidazol-4-yl)glycerol 3-phosphate + 5-amino-1-(5-phospho-beta-D-ribosyl)imidazole-4-carboxamide + L-glutamate + H(+) [RHEA:24793]
Step 5 of 9: imidazole glycerol-phosphate synthase (EC 4.3.2.10); glutaminase (EC 3.5.1.2). Genes: hisH (EAH68_10295, A0A430HWQ5)
  5-[(5-phospho-1-deoxy-D-ribulos-1-ylimino)methylamino]-1-(5-phospho-beta-D-ribosyl)imidazole-4-carboxamide + L-glutamine = D-erythro-1-(imidazol-4-yl)glycerol 3-phosphate + 5-amino-1-(5-phospho-beta-D-ribosyl)imidazole-4-carboxamide + L-glutamate + H(+) [RHEA:24793]
  L-glutamine + H2O = L-glutamate + NH4(+) [RHEA:15889]
Step 6 of 9: imidazoleglycerol-phosphate dehydratase (EC 4.2.1.19). Genes: hisB (EAH68_10310, A0A430HX05)
  D-erythro-1-(imidazol-4-yl)glycerol 3-phosphate = 3-(imidazol-4-yl)-2-oxopropyl phosphate + H2O [RHEA:11040]
Step 7 of 9: histidinol-phosphate transaminase (EC 2.6.1.9). Genes: hisC (EAH68_10315, A0A3R9ZYZ3)
  L-histidinol phosphate + 2-oxoglutarate = 3-(imidazol-4-yl)-2-oxopropyl phosphate + L-glutamate [RHEA:23744]
Step 8 of 9: histidinol-phosphatase (EC 3.1.3.15). Genes: hisN (EAH68_12585, A0A430HV81)
  L-histidinol phosphate + H2O = L-histidinol + phosphate [RHEA:14465]
Step 9 of 9: histidinol dehydrogenase (EC 1.1.1.23). Genes: hisD (EAH68_10320, A0A430HX23)
  L-histidinol + 2 NAD(+) + H2O = L-histidine + 2 NADH + 3 H(+) [RHEA:20641]
